Organism: Digitaria exilis
Source: MapMan bin assignment (PLAZA 5.0)

Factor (2):
Dexi6A01G0013350, Dexi6B01G0011520

Subgroup 2 (4):
Dexi1A01G0019850 Dexi2A01G0011470 Dexi2B01G0010870 Dexi9B01G0001390

Subgroup 3 (4):
Dexi9B01G0042660, Dexi6A01G0012210, Dexi9A01G0043400, Dexi6B01G0010450

Subgroup 4 (3):
Dexi2A01G0015310 Dexi2B01G0014300 DexiUA01G0023860

Subgroup 5 (2):
Dexi9A01G0020140 Dexi9B01G0019440

MapMan bin: RNA processing > pre-mRNA splicing > U2-type-intron-specific major spliceosome > U1 small nuclear ribonucleoprotein particle (snRNP) > accessory protein activities
Identifier: 16.2.1.1.5
Parent bin: RNA processing > pre-mRNA splicing > U2-type-intron-specific major spliceosome > U1 small nuclear ribonucleoprotein particle (snRNP)
Child terms with annotated genes: RNA processing > pre-mRNA splicing > U2-type-intron-specific major spliceosome > U1 small nuclear ribonucleoprotein particle (snRNP) > accessory protein activities > pre-mRNA splicing factor (RBM25) (2); RNA processing > pre-mRNA splicing > U2-type-intron-specific major spliceosome > U1 small nuclear ribonucleoprotein particle (snRNP) > accessory protein activities > pre-mRNA-processing protein (LUC7) (4); RNA processing > pre-mRNA splicing > U2-type-intron-specific major spliceosome > U1 small nuclear ribonucleoprotein particle (snRNP) > accessory protein activities > pre-mRNA-processing protein (PRP39) (4); RNA processing > pre-mRNA splicing > U2-type-intron-specific major spliceosome > U1 small nuclear ribonucleoprotein particle (snRNP) > accessory protein activities > pre-mRNA-processing protein (PRP40A/B) (3); RNA processing > pre-mRNA splicing > U2-type-intron-specific major spliceosome > U1 small nuclear ribonucleoprotein particle (snRNP) > accessory protein activities > pre-mRNA-processing protein (PRP40C) (2)
